Lipopolysaccharide biosynthesis in Hymenobacter sediminicola

Class: Bacterial outer membrane biogenesis. Proteins placed by automatic annotation (unreviewed entries).

Member: 3-deoxy-8-phosphooctulonate synthase (EC 2.5.1.55). Genes: kdsA (H4317_05790, A0A7G7WAC1)
  D-arabinose 5-phosphate + phosphoenolpyruvate + H2O = 3-deoxy-alpha-D-manno-2-octulosonate-8-phosphate + phosphate [RHEA:14053]
